One subsystem of EMBL GEMs Thalassolituus oleivorans MIL 1, a genome-scale metabolic model of Thalassolituus oleivorans MIL 1: 4 reactions and 4 genes.
The model file names no subsystems; reactions are grouped by the subsystem or pathway that their identifiers have in BiGG, VMH, KEGG or MetaCyc, so a group may be only a fragment of its pathway.

- H2O + Acetamide -> Acetate + Ammonium in the cytosol. Amidase (EC 3.5.1.4), encoded by WP_015487790.1.
- Choline + NAD+ -> Betaine aldehyde + H+ + NADH in the cytosol. Choline dehydrogenase (EC 1.1.1.1), encoded by WP_015486578.1 or WP_015487883.1.
- D-Alanine + H2O + O2 -> Hydrogen peroxide + Ammonium + Pyruvate in the cytosol. D amino acid oxidase (EC 1.4.3.3), encoded by WP_015487224.1.
- L-Alanine + Reduced glutathione -> Cys-Gly + 5 L Glutamyl L alanine in the cytosol. G glutamyltransferase (EC 2.3.2.2), no gene assigned.

Subsystem: Other Amino Acid Metabolism